Arginine biosynthesis in Geothrix oryzae Red222

Genome GCF_030295385.1 (Acidobacteriota); 11 of 12 orthologous groups present.

- ArgA, N-acetylglutamate synthase (COG1246; EC 2.3.1.1): QUD34_RS02875 (WP_286355089.1, 153 aa), QUD34_RS05815 (WP_286355653.1, 150 aa)
- ArgB, N-acetylglutamate kinase (COG0548; EC 2.7.2.8): QUD34_RS13890 (WP_286354306.1, 314 aa)
- ArgC, N-acetyl-gamma-glutamylphosphate reductase (COG0002; EC 1.2.1.38): QUD34_RS13915 (WP_286354311.1, 332 aa)
- ArgD, Acetylornithine aminotransferase (COG0160; EC 2.6.1.11): QUD34_RS05360 (WP_286355569.1, 446 aa)
- ArgD, Acetylornithine aminotransferase (COG4992; EC 2.6.1.11;EC 2.6.1.17): QUD34_RS03115 (WP_286355137.1, 404 aa), QUD34_RS13880 (WP_286354304.1, 382 aa)
- ArgE, Acetylornithine deacetylase (COG0624; EC 3.5.1.16): QUD34_RS00145 (WP_286354554.1, 344 aa), QUD34_RS10820 (WP_286353715.1, 935 aa), QUD34_RS13895 (WP_286354307.1, 355 aa), QUD34_RS13920 (WP_286354312.1, 458 aa)
- CarA, Carbamoylphosphate synthase small subunit (COG0505; EC 6.3.5.5): QUD34_RS10365 (WP_286353629.1, 360 aa)
- CarB, Carbamoylphosphate synthase large subunit (COG0458; EC 6.3.5.5): QUD34_RS10360 (WP_286353628.1, 1069 aa)
- ArgF, Ornithine carbamoyltransferase (COG0078; EC 2.1.3.3): QUD34_RS01350 (WP_286354790.1, 330 aa), QUD34_RS13885 (WP_286354305.1, 330 aa)
- ArgG, Argininosuccinate synthase (COG0137; EC 6.3.4.5): QUD34_RS13905 (WP_286354309.1, 395 aa)
- ArgH, Argininosuccinate lyase (COG0165; EC 4.3.2.1): QUD34_RS13900 (WP_286354308.1, 452 aa)
Not found in this genome: ArgJ (COG1364)
